Biosynthesis of type II polyketide products in Nitrosopumilus maritimus (strain SCM1)
Subsystem of Path2Models BMID000000141272, a genome-scale metabolic model of Nitrosopumilus maritimus (strain SCM1). It holds 1 reaction and 1 gene.
The model assigns no subsystems; reactions are grouped by the KEGG pathway of their KEGG reaction, so a group may be only a fragment of its pathway. Arrows are two-way because the pipeline did not curate directions.

- 2 H(+) + NADH(2-) + flavin mononucleotide <=> FMNH2 + NAD(+) in the intracellular. FMNH2:NAD+ oxidoreductase (EC 1.5.1.-, 1.5.1.29, 1.5.1.39, 1.5.1.41, 1.5.1.42), encoded by NMAR_RS09290 [Nmar_1737]. KEGG R05705.